A KEGG organism pathway
Organism: Virgibacillus pantothenticus (Prokaryotes > Bacteria > Bacilli > Virgibacillus)
Derived from the reference map by orthology, which does not show that the pathway is active here.

Reactions:
* 3-Oxoadipyl-CoA => Succinyl-CoA + Acetyl-CoA. Succinyl-CoA + Acetyl-CoA <=> CoA + 3-Oxoadipyl-CoA (R00829, EC 2.3.1.16). Catalysed by acetyl-CoA acyltransferase: KBP50_11575, KBP50_13495.
* 3-Hydroxypimeloyl-CoA => 3-Oxopimeloyl-CoA. 3-Hydroxypimeloyl-CoA + NAD+ <=> 3-Oxopimeloyl-CoA + NADH + H+ (R05305, EC 1.1.1.35). Catalysed by 3-hydroxyacyl-CoA dehydrogenase: KBP50_11580.
* 3-Oxopimeloyl-CoA => Glutaryl-CoA. 3-Oxopimeloyl-CoA + CoA <=> Glutaryl-CoA + Acetyl-CoA (R05586, EC 2.3.1.16). Catalysed by acetyl-CoA acyltransferase: KBP50_11575, KBP50_13495.
* Crotonoyl-CoA => (S)-3-Hydroxybutanoyl-CoA. (S)-3-Hydroxybutanoyl-CoA <=> Crotonoyl-CoA + H2O (R03026, EC 4.2.1.17). Catalysed by enoyl-CoA hydratase: KBP50_13955; enoyl-CoA hydratase: KBP50_04285, KBP50_06490.
* (S)-3-Hydroxybutanoyl-CoA => Acetoacetyl-CoA. (S)-3-Hydroxybutanoyl-CoA + NADP+ <=> Acetoacetyl-CoA + NADPH + H+ (R01976, EC 1.1.1.157). Catalysed by 3-hydroxybutyryl-CoA dehydrogenase: KBP50_13940, KBP50_14700, KBP50_19945.
* Acetoacetyl-CoA => Acetyl-CoA. 2 Acetyl-CoA <=> CoA + Acetoacetyl-CoA (R00238, EC 2.3.1.16, 2.3.1.9). Catalysed by acetyl-CoA C-acetyltransferase: KBP50_19950; acetyl-CoA acyltransferase: KBP50_11575, KBP50_13495.
* Glutaryl-CoA => Glutaconyl-1-CoA. Glutaryl-CoA + Acceptor <=> Glutaconyl-1-CoA + Reduced acceptor (R05579, EC 1.3.99.32). Catalysed by glutaryl-CoA dehydrogenase (non-decarboxylating): KBP50_16850.

The pathway described above: Benzoate degradation - Virgibacillus pantothenticus
KEGG pathway vpt00362
Class: Metabolism > Xenobiotics biodegradation and metabolism
